Pyridoxine 5'-phosphate biosynthesis in Photobacterium lutimaris

Class: Cofactor biosynthesis. Proteins placed by automatic annotation (unreviewed entries).

Sub-pathway: pyridoxine 5'-phosphate from D-erythrose 4-phosphate
Step 1 of 5: erythrose-4-phosphate dehydrogenase (EC 1.2.1.72). Genes: epd (C9I99_16395, A0A2T3IW10)
  D-erythrose 4-phosphate + NAD(+) + H2O = 4-phospho-D-erythronate + NADH + 2 H(+) [RHEA:12056]
Step 2 of 5: 4-phosphoerythronate dehydrogenase (EC 1.1.1.290). Genes: pdxB (C9I99_13400, A0A2T3IXE7)
  4-phospho-D-erythronate + NAD(+) = (R)-3-hydroxy-2-oxo-4-phosphooxybutanoate + NADH + H(+) [RHEA:18829]
Step 3 of 5: phosphoserine transaminase (EC 2.6.1.52). Genes: serC (C9I99_13970, A0A2T3IXQ3)
  4-(phosphooxy)-L-threonine + 2-oxoglutarate = (R)-3-hydroxy-2-oxo-4-phosphooxybutanoate + L-glutamate [RHEA:16573]
  O-phospho-L-serine + 2-oxoglutarate = 3-phosphooxypyruvate + L-glutamate [RHEA:14329]
Step 4 of 5: 4-hydroxythreonine-4-phosphate dehydrogenase (EC 1.1.1.262). Genes: pdxA (C9I99_22665, A0A2T3IR94)
  4-(phosphooxy)-L-threonine + NAD(+) = 3-amino-2-oxopropyl phosphate + CO2 + NADH [RHEA:32275]
Step 5 of 5: pyridoxine 5'-phosphate synthase (EC 2.6.99.2). Genes: pdxJ (C9I99_16215, A0A2T3IVX4)
  3-amino-2-oxopropyl phosphate + 1-deoxy-D-xylulose 5-phosphate = pyridoxine 5'-phosphate + phosphate + 2 H2O + H(+) [RHEA:15265]
